Phosphatidylinositol phosphate biosynthesis in Streptomyces mesophilus

Class: Phospholipid metabolism. Proteins placed by automatic annotation (unreviewed entries).

Member. Genes: G6045_04765 (A0A6G4XBU0)
  a CDP-1,2-diacyl-sn-glycerol + 1D-myo-inositol 3-phosphate = a 1,2-diacyl-sn-glycero-3-phospho-(1D-myo-inositol-3-phosphate) + CMP + H(+) [RHEA:60504]
  1,2-di-(9Z-octadecenoyl)-sn-glycero-3-cytidine-5'-diphosphate + 1D-myo-inositol 3-phosphate = 1,2-di-(9Z-octadecenoyl)-sn-glycero-3-phospho-(1D-myo-inositol-3-phosphate) + CMP + H(+) [RHEA:61216]
